Glycerophospholipid metabolism - Naumovozyma castellii
KEGG pathway ncs00564
Organism: Naumovozyma castellii (Eukaryotes > Fungi > Ascomycetes > Saccharomycetes)
Projected from a reference pathway through KEGG orthologs, so not all of it need apply to this organism.
Class: Metabolism > Lipid metabolism

Reactions:
* CDP-choline => Phosphatidylcholine. CDP-choline + 1,2-Diacyl-sn-glycerol <=> CMP + Phosphatidylcholine (R01321, EC 2.7.8.2). Catalysed by diacylglycerol cholinephosphotransferase: NCAS0G02370 (NCAS_0G02370).
* Phosphatidate => 1,2-Diacyl-sn-glycerol. Phosphatidate + H2O <=> 1,2-Diacyl-sn-glycerol + Orthophosphate (R02239, EC 3.1.3.4). Catalysed by phosphatidate phosphatase LPIN: NCAS0D00920 (NCAS_0D00920); diacylglycerol diphosphate phosphatase / phosphatidate phosphatase: NCAS0A00440 (NCAS_0A00440), NCAS0F02510 (NCAS_0F02510).
* 1,2-Diacyl-sn-glycerol => Phosphatidate. CTP + 1,2-Diacyl-sn-glycerol <=> CDP + Phosphatidate (R09944, EC 2.7.1.174). Catalysed by diacylglycerol kinase (CTP): NCAS0B00880 (NCAS_0B00880).
* Phosphatidylcholine => 1-Acyl-sn-glycero-3-phosphocholine. Phosphatidylcholine + H2O <=> 1-Acyl-sn-glycero-3-phosphocholine + Fatty acid (R01315, EC 3.1.1.4). Catalysed by TAG lipase / steryl ester hydrolase / phospholipase A2 / LPA acyltransferase: NCAS0A03250 (NCAS_0A03250), NCAS0G00340 (NCAS_0G00340).
* 1-Acyl-sn-glycero-3-phosphocholine => Phosphatidylcholine. Acyl-CoA + 1-Acyl-sn-glycero-3-phosphocholine <=> CoA + Phosphatidylcholine (R01318, EC 2.3.1.23). Catalysed by lysophospholipid acyltransferase: NCAS0F00340 (NCAS_0F00340).
* sn-Glycerol 3-phosphate <=> Glycerone phosphate. sn-Glycerol 3-phosphate + NAD+ <=> Glycerone phosphate + NADH + H+ (R00842, EC 1.1.1.8). Catalysed by glycerol-3-phosphate dehydrogenase (NAD+): NCAS0C03620 (NCAS_0C03620), NCAS0I02050 (NCAS_0I02050).
* Acylglycerone phosphate => 1-Acyl-sn-glycerol 3-phosphate. 1-Acyl-sn-glycerol 3-phosphate + NADP+ <=> Acylglycerone phosphate + NADPH + H+ (R02756, EC 1.1.1.101). Catalysed by 1-acylglycerone phosphate reductase: NCAS0B06510 (NCAS_0B06510).
* 1-Acyl-sn-glycerol 3-phosphate => Phosphatidate. Phosphatidate + CoA <=> 1-Acyl-sn-glycerol 3-phosphate + Acyl-CoA (R02241, EC 2.3.1.51). Catalysed by lysophosphatidate acyltransferase: NCAS0A02390 (NCAS_0A02390); lysophospholipid acyltransferase: NCAS0F00340; TAG lipase / steryl ester hydrolase / phospholipase A2 / LPA acyltransferase: NCAS0A03250, NCAS0G00340; 1-acylglycerol-3-phosphate O-acyltransferase: NCAS0F03450 (NCAS_0F03450).
* sn-Glycerol 3-phosphate <=> Glycerone phosphate. sn-Glycerol 3-phosphate + FAD <=> Glycerone phosphate + FADH2 (R00848, EC 1.1.5.3). Catalysed by glycerol-3-phosphate dehydrogenase: NCAS0G00180 (NCAS_0G00180).
* sn-Glycerol 3-phosphate => 1-Acyl-sn-glycerol 3-phosphate. sn-Glycerol 3-phosphate + Acyl-CoA <=> 1-Acyl-sn-glycerol 3-phosphate + CoA (R00851, EC 2.3.1.15). Catalysed by glycerol-3-phosphate O-acyltransferase / dihydroxyacetone phosphate acyltransferase: NCAS0B06810 (NCAS_0B06810), NCAS0C05390 (NCAS_0C05390).
* Phosphatidylethanolamine => 1-Acyl-sn-glycero-3-phosphoethanolamine. Phosphatidylethanolamine + H2O <=> 1-Acyl-sn-glycero-3-phosphoethanolamine + Fatty acid (R02053, EC 3.1.1.4). Catalysed by TAG lipase / steryl ester hydrolase / phospholipase A2 / LPA acyltransferase: NCAS0A03250, NCAS0G00340.
* 1-Acyl-sn-glycero-3-phosphoethanolamine => Phosphatidylethanolamine. Phosphatidylethanolamine + CoA <=> 1-Acyl-sn-glycero-3-phosphoethanolamine + Acyl-CoA (R04480, EC 2.3.1.23). Catalysed by lysophospholipid acyltransferase: NCAS0F00340.
* Phosphatidylglycerol => 1,2-Diacyl-sn-glycerol + 1,2-Diacyl-sn-glycerol. Phosphatidylglycerol + H2O <=> 1,2-Diacyl-sn-glycerol + sn-Glycerol 3-phosphate (R02027, EC 3.1.4.-). Catalysed by phosphatidylglycerol phospholipase C: NCAS0A01080 (NCAS_0A01080).
* 1-Acylglycerophosphoinositol => 1-Phosphatidyl-D-myo-inositol. Acyl-CoA + 1-Acylglycerophosphoinositol <=> CoA + 1-Phosphatidyl-D-myo-inositol (R09034, EC 2.3.1.-). Catalysed by lysophospholipid acyltransferase: NCAS0F00340.
* 1-Acyl-sn-glycero-3-phosphoserine => Phosphatidylserine. Acyl-CoA + 1-Acyl-sn-glycero-3-phosphoserine <=> CoA + Phosphatidylserine (R09035, EC 2.3.1.-). Catalysed by lysophospholipid acyltransferase: NCAS0F00340.
* 1-Acyl-sn-glycero-3-phosphoglycerol => Phosphatidylglycerol. Acyl-CoA + 1-Acyl-sn-glycero-3-phosphoglycerol <=> CoA + Phosphatidylglycerol (R09036, EC 2.3.1.-). Catalysed by lysophospholipid acyltransferase: NCAS0F00340.

Modules complete in this genome:
* Phosphatidylcholine (PC) biosynthesis, choline => PC (M00090)
* Phosphatidylcholine (PC) biosynthesis, PE => PC (M00091)
* Phosphatidylethanolamine (PE) biosynthesis, PA => PS => PE (M00093)
